Glycerol degradation via glycerol kinase pathway in Catonella morbi ATCC 51271

Class: Polyol metabolism. Proteins placed by automatic annotation (unreviewed entries).

Sub-pathway: sn-glycerol 3-phosphate from glycerol
Step 1 of 1: glycerol kinase (EC 2.7.1.30). Genes: glpK (GCWU0000282_001533, V2Y124)
  glycerol + ATP = sn-glycerol 3-phosphate + ADP + H(+) [RHEA:21644]
